Glycerol degradation via glycerol kinase pathway in Rhizopus delemar RA 99-880

Class: Polyol metabolism. Proteins placed by automatic annotation (unreviewed entries).

Sub-pathway: sn-glycerol 3-phosphate from glycerol
Step 1 of 1: glycerol kinase (EC 2.7.1.30). Genes: RO3G_01111 (I1BJM7)
  glycerol + ATP = sn-glycerol 3-phosphate + ADP + H(+) [RHEA:21644]

Not placed at a step:
Other members. Genes: RO3G_00848 (I1BIW4), RO3G_04516 (I1BUD1), RO3G_05261 (I1BWH6), RO3G_08163 (I1C4S8)
